Organism: Actinomadura physcomitrii. Proteins placed by automatic annotation (unreviewed entries).

Sub-pathway: carbamoyl phosphate from L-arginine
Step 1 of 2: arginine deiminase (EC 3.5.3.6). Genes: arcA (F8568_014085, A0A6I4M5U8)
  L-arginine + H2O = L-citrulline + NH4(+) [RHEA:19597]

Pathway: L-arginine degradation via ADI pathway (amino-acid degradation) in Actinomadura physcomitrii.
